Stenotrophomonas maltophilia K279a

Carbohydrate-active enzymes of this genome, by CAZy family (locus or protein name [GenBank protein]).
Taxonomy ID: 522373
Lineage: cellular organisms; Bacteria; Pseudomonadati; Pseudomonadota; Gammaproteobacteria; Lysobacterales; Lysobacteraceae; Stenotrophomonas; Stenotrophomonas maltophilia group; Stenotrophomonas maltophilia
Glycoside Hydrolases (GH) in 45 proteins; GlycosylTransferases (GT) in 36 proteins; Polysaccharide Lyases (PL) in 3 proteins; Carbohydrate Esterases (CE) in 4 proteins; Auxiliary Activitys (AA) in 2 proteins; Carbohydrate-Binding Modules (CBM) in 10 proteins

GH2
  Smlt2185 [CAQ45684.1]
GH3
  Smlt0449 [CAQ44047.1]
  Smlt2569 [CAQ46045.1]
  Smlt2919 [CAQ46374.1]
  Smlt3538 [CAQ46960.1]
GH13
  Smlt1174 [CAQ44730.1]
  Smlt1179 [CAQ44735.1]
  Smlt2637 [CAQ46113.1]
  Smlt2757 [CAQ46224.1]
GH15
  Smlt3742 [CAQ47153.1]
GH16
  Smlt4161 [CAQ47552.1]
GH18
  chitinase B (ChiB;StmChib;Smlt3383) [CAQ46811.1]
GH19
  Smlt0315 [CAQ43918.1]
  Smlt2992 [CAQ46442.1]
GH20
  β-N-acetylhexosaminidase (Hex;StmHex;Smlt4027) [CAQ47422.1]
GH23
  Smlt0527 [CAQ44118.1]
  Smlt1603 [CAQ45134.1]
  Smlt4007 [CAQ47404.1]
GH23+CBM50
  Smlt0994 [CAQ44558.1]
  Smlt3434 [CAQ46860.1]
GH24
  Smlt1851 [CAQ45375.1]
  Smlt1944 [CAQ45460.1]
GH31+CBM51
  Smlt4433 [CAQ47801.1]
GH73
  Smlt2309 [CAQ45803.1]
GH77
  Smlt2758 [CAQ46225.1]
GH92
  Smlt2180 [CAQ45679.1]
  Smlt2702 [CAQ46175.1]
  Smlt3935 [CAQ47338.1]
GH97
  Smlt1176 [CAQ44732.1]
GH102
  Smlt0155 [CAQ43764.1]
GH103
  Smlt4052 [CAQ47444.1]
  Smlt4650 [CAQ48002.1]
GH104
  Smlt1054 [CAQ44615.1]
GH109
  Smlt4431 [CAQ47799.1]
GH144
  Smlt3253 [CAQ46693.1]
GH186
  Smlt0091 (MdoD) [CAQ43702.1]
GHnc
  Smlt0193 [CAQ43802.1]
  Smlt3002 [CAQ46452.1]
  Smlt4051 (RlpA) [CAQ47443.1]
  Smlt1034 [CAQ44595.1]
GT1
  Smlt4601 [CAQ47955.1]
GT2
  Smlt0216 [CAQ43824.1]
  Smlt0636 [CAQ44220.1]
  Smlt0702 [CAQ44282.1]
  Smlt0784 [CAQ44360.1]
  Smlt2543 [CAQ46021.1]
  Smlt3291 [CAQ46726.1]
  Smlt3641 [CAQ47057.1]
  Smlt3682 [CAQ47097.1]
  Smlt4133 [CAQ47524.1]
  Smlt4172 (WaaE) [CAQ47563.1]
  Smlt4567 [CAQ47922.1]
  Smlt4611 [CAQ47965.1]
GT4
  Smlt0973 [CAQ44537.1]
  Smlt3411 [CAQ46838.1]
  Smlt3933 [CAQ47336.1]
  Smlt4173 [CAQ47564.1]
GT5
  Smlt2761 [CAQ46228.1]
GT9
  Smlt1003 [CAQ44566.1]
GT19
  Smlt1494 [CAQ45030.1]
GT20
  Smlt3743 [CAQ47154.1]
GT28
  Smlt0755 [CAQ44332.1]
GT30
  Smlt3930 [CAQ47333.1]
GT41
  Smlt0869 [CAQ44443.1]
GT51
  Smlt3602 [CAQ47019.1]
  Smlt3642 [CAQ47058.1]
  Smlt3681 [CAQ47096.1]
  Smlt3826 [CAQ47232.1]
GT83
  Smlt3569 [CAQ46988.1]
GT119
  Smlt0754 (FtsW) [CAQ44331.1]
  Smlt4055 (MrdB) [CAQ47446.1]
  Smlt4054 (RodA) [CAQ47445.1]
GT121
  Smlt4174 [CAQ47565.1]
  Smlt3932 [CAQ47335.1]
GTnc
  Smlt0641 [CAQ44225.1]
  Smlt0701 [CAQ44281.1]
PL5
  polysaccharide lyase (Smlt1473) [CAQ45011.1]
PL6
  Smlt2601 [CAQ46077.1]
PL17
  oligomannuronate lyase / exo-acting mannuronan lyase (Smlt2602) [CAQ46078.1]
CE4+GH153
  Smlt3290 [CAQ46725.1]
CE9
  Smlt4020 [CAQ47416.1]
  Smlt4438 [CAQ47806.1]
CE11
  Smlt0761 [CAQ44338.1]
AA10+CBM73
  Smlt4515 [CAQ47873.1]
  Smlt4516 [CAQ47874.1]
CBM12+GH18
  chitinase A (ChiA;StmChiA;Smlt0682) [CAQ44264.1]
CBM32
  Smlt2108 [CAQ45611.1]
CBM48+GH13
  Smlt2756 [CAQ46223.1]
  Smlt2759 [CAQ46226.1]
  Smlt2760 [CAQ46227.1]